Lactobacillus kefiri strain Olga (Tjmoutinho/Lactobacillus): Purine metabolism
Organism: Lentilactobacillus kefiri
55 reactions and 41 genes.
The model file names no subsystems; reactions are grouped by the subsystem or pathway that their identifiers have in BiGG, VMH, KEGG or MetaCyc, so a group may be only a fragment of its pathway.

reaction | equation | compartment | EC | gene rule | PMID
ATP phosphohydrolase (protein-secreting) | H2O + ATP → ADP + Phosphate + H+ | cytosol | 3.6.1.15, 3.6.1.3, 3.6.1.5 | 33962_._4_._peg_._110 or 33962_._4_._peg_._1678 | -
guanosine-3',5'-bis(diphosphate) 3'-diphosphohydrolase | H2O + Guanosine 3',5'-bis(diphosphate) → PPi + GDP | cytosol | 3.1.7.2 | 33962_._4_._peg_._2608 | -
ATP:AMP phosphotransferase | ATP + AMP + H+ ⇌ 2 ADP | cytosol | 2.7.4.3 | 33962_._4_._peg_._1191 | -
5-phosphoribosylamine:diphosphate phospho-alpha-D-ribosyltransferase (glutamate-amidating) | H2O + L-Glutamine + PRPP → PPi + L-Glutamate + H+ + 5-Phosphoribosylamine | cytosol | 2.4.2.14 | 33962_._4_._peg_._2217 or 33962_._4_._peg_._334 | -
5-Phospho-D-ribosylamine:glycine ligase (ADP-forming) | ATP + Glycine + 5-Phosphoribosylamine → ADP + Phosphate + H+ + GAR | cytosol | 6.3.4.13 | 33962_._4_._peg_._2213 | -
10-Formyltetrahydrofolate:5'-phosphoribosylglycinamide formyltransferase | 10-Formyltetrahydrofolate + GAR ⇌ H+ + Tetrahydrofolate + N-Formyl-GAR | cytosol | 2.1.2.2 | 33962_._4_._peg_._2215 or 33962_._4_._peg_._2215 | -
10-Formyltetrahydrofolate:5'-phosphoribosyl-5-amino-4-imidazolecarboxamide formyltransferase | 10-Formyltetrahydrofolate + AICAR ⇌ Tetrahydrofolate + FAICAR | cytosol | 2.1.2.3 | 33962_._4_._peg_._2214 and 33962_._4_._peg_._2214 | -
IMP 1,2-hydrolase (decyclizing) | H2O + IMP ⇌ FAICAR | cytosol | 2.1.2.3, 3.5.4.10 | 33962_._4_._peg_._2214 and 33962_._4_._peg_._2214 | -
5'-Phosphoribosylformylglycinamide:L-glutamine amido-ligase (ADP-forming) | H2O + ATP + L-Glutamine + N-Formyl-GAR → ADP + Phosphate + L-Glutamate + H+ + 5'-Phosphoribosylformylglycinamidine | cytosol | 6.3.5.3 | 33962_._4_._peg_._2218 and 33962_._4_._peg_._2219 | -
2-(Formamido)-N1-(5-phosphoribosyl)acetamidine cyclo-ligase (ADP-forming) | ATP + 5'-Phosphoribosylformylglycinamidine ⇌ ADP + Phosphate + H+ + AIR | cytosol | 6.3.3.1 | 33962_._4_._peg_._2216 or 33962_._4_._peg_._2216 | -
Adenosine 5'-monophosphate phosphohydrolase | H2O + AMP → Phosphate + Adenosine | cytosol | 3.1.3.5 | 33962_._4_._peg_._1097 or 33962_._4_._peg_._1478 | -
Adenosine ribohydrolase | H2O + Adenosine ⇌ D-Ribose + Adenine | cytosol | 3.2.2.1, 3.2.2.7, 3.2.2.8 | 33962_._4_._peg_._2293 or 33962_._4_._peg_._2522 | -
Xanthosine ribohydrolase | H2O + Xanthosine ⇌ D-Ribose + XAN | cytosol | 3.2.2.1, 3.2.2.8 | 33962_._4_._peg_._2293 or 33962_._4_._peg_._2522 | -
Inosine ribohydrolase | H2O + Inosine ⇌ D-Ribose + HYXN | cytosol | 3.2.2.1, 3.2.2.2, 3.2.2.8 | 33962_._4_._peg_._2293 or 33962_._4_._peg_._2522 | -
Guanosine ribohydrolase | H2O + Guanosine ⇌ D-Ribose + Guanine | cytosol | 3.2.2.1, 3.2.2.8 | 33962_._4_._peg_._2293 or 33962_._4_._peg_._2522 | -
guanosine:phosphate alpha-D-ribosyltransferase | Phosphate + Guanosine ⇌ Guanine + Ribose 1-phosphate | cytosol | 2.4.2.1, 2.4.2.15 | 33962_._4_._peg_._1223 | -
GMP:diphosphate 5-phospho-alpha-D-ribosyltransferase | PRPP + Guanine → PPi + H+ + GMP | cytosol | 2.4.2.22, 2.4.2.7, 2.4.2.8 | 33962_._4_._peg_._158 | -
inosine-5'-phosphate:NADP+ oxidoreductase (aminating) | NADPH + 2 H+ + GMP → NADP + NH3 + IMP | cytosol | 1.6.6.8, 1.7.1.7 | 33962_._4_._peg_._829 | -
IMP:L-aspartate ligase (GDP-forming) | GTP + L-Aspartate + IMP → Phosphate + GDP + 2 H+ + Adenylosuccinate | cytosol | 6.3.4.4 | 33962_._4_._peg_._830 | -
N6-(1,2-dicarboxyethyl)AMP AMP-lyase (fumarate-forming) | Adenylosuccinate ⇌ AMP + Fumarate | cytosol | 4.3.2.2 | 33962_._4_._peg_._831 or 33962_._4_._peg_._831 | -
1-(5'-Phosphoribosyl)-5-amino-4-(N-succinocarboxamide)-imidazole AMP-lyase | SAICAR ⇌ H+ + Fumarate + AICAR | cytosol | 4.3.2.2 | 33962_._4_._peg_._831 or 33962_._4_._peg_._831 | -
Inosine 5'-monophosphate phosphohydrolase | H2O + IMP → Phosphate + Inosine | cytosol | 3.1.3.5, 3.1.3.99 | 33962_._4_._peg_._1097 or 33962_._4_._peg_._1478 | -
inosine:phosphate alpha-D-ribosyltransferase | Phosphate + Inosine ⇌ HYXN + Ribose 1-phosphate | cytosol | 2.4.2.1, 2.4.2.15 | 33962_._4_._peg_._1223 | -
IMP:diphosphate phospho-D-ribosyltransferase | PRPP + HYXN → PPi + H+ + IMP | cytosol | 2.4.2.8 | 33962_._4_._peg_._158 | -
IMP:NAD+ oxidoreductase | H2O + NAD + IMP ⇌ NADH + H+ + XMP | cytosol | 1.1.1.205 | 33962_._4_._peg_._1494 | -
Xanthosine 5'-phosphate phosphohydrolase | H2O + XMP → Phosphate + Xanthosine | cytosol | 3.1.3.5 | 33962_._4_._peg_._1097 or 33962_._4_._peg_._1478 | -
Xanthosine:orthophosphate ribosyltransferase | Phosphate + Xanthosine ⇌ XAN + Ribose 1-phosphate | cytosol | 2.4.2.-, 2.4.2.1 | 33962_._4_._peg_._1223 | -
XMP:pyrophosphate phosphoribosyltransferase | PRPP + XAN → PPi + H+ + XMP | cytosol | 2.4.2.22, 2.4.2.8 | 33962_._4_._peg_._158 or 33962_._4_._peg_._1207 | -
Xanthosine-5'-phosphate:ammonia ligase (AMP-forming) | ATP + NH3 + XMP → PPi + AMP + 3 H+ + GMP | cytosol | 6.3.4.1, 6.3.5.2 | - | -
Guanosine 5'-monophosphate phosphohydrolase | H2O + GMP → Phosphate + Guanosine | cytosol | 3.1.3.5 | 33962_._4_._peg_._1097 or 33962_._4_._peg_._1478 | -
ATP:GMP phosphotransferase | ATP + H+ + GMP ⇌ ADP + GDP | cytosol | 2.7.4.8 | 33962_._4_._peg_._604 or 33962_._4_._peg_._604 | -
Adenosine:phosphate alpha-D-ribosyltransferase | Phosphate + Adenosine ⇌ Adenine + Ribose 1-phosphate | cytosol | 2.4.2.1 | 33962_._4_._peg_._1223 | -
AMP:diphosphate phospho-D-ribosyltransferase | PRPP + Adenine → PPi + AMP + H+ | cytosol | 2.4.2.7, 2.4.2.8 | 33962_._4_._peg_._1616 or 33962_._4_._peg_._448 | -
Deoxyadenosine:orthophosphate ribosyltransferase | Phosphate + Deoxyadenosine ⇌ Adenine + deoxyribose-1-phosphate | cytosol | 2.4.2.1 | 33962_._4_._peg_._1223 | -
Deoxyguanosine:orthophosphate ribosyltransferase | Phosphate + Deoxyguanosine ⇌ Guanine + deoxyribose-1-phosphate | cytosol | 2.4.2.1, 2.4.2.4 | 33962_._4_._peg_._1223 | -
Guanine aminohydrolase | H2O + H+ + Guanine → NH3 + XAN | cytosol | 3.5.4.3 | 33962_._4_._peg_._1952 | -
Deoxyinosine:orthophosphate ribosyltransferase | Phosphate + Deoxyinosine ⇌ HYXN + deoxyribose-1-phosphate | cytosol | 2.4.2.1, 2.4.2.4 | 33962_._4_._peg_._1223 | -
urate-3-ribonucleoside:phosphate D-ribosyltransferase | Phosphate + Urate-3-ribonucleoside ⇌ Urate + Ribose 1-phosphate | cytosol | 2.4.2.16 | 33962_._4_._peg_._1225 | -
1-(5-Phosphoribosyl)-5-amino-4-carboxyimidazole:L-aspartate ligase (ADP-forming) | ATP + L-Aspartate + 5'-Phosphoribosyl-4-carboxy-5-aminoimidazole → ADP + Phosphate + H+ + SAICAR | cytosol | 6.3.2.6 | 33962_._4_._peg_._2221 or 33962_._4_._peg_._2216 | -
ADPribose ribophosphohydrolase | H2O + ADPribose → AMP + 2 H+ + ribose-5-phosphate | cytosol | 3.6.1.-, 3.6.1.13, 3.6.1.21 | 33962_._4_._peg_._1543 | -
2'-Deoxyadenosine 5'-diphosphate:oxidized-thioredoxin 2'-oxidoreductase | ADP + trdrd → H2O + dADP + trdox | cytosol | 1.17.4.1 | 33962_._4_._peg_._268 and 33962_._4_._peg_._62 and 33962_._4_._peg_._63 | -
ATP:dAMP phosphotransferase | ATP + H+ + dAMP ⇌ ADP + dADP | cytosol | 2.7.4.11, 2.7.4.3 | 33962_._4_._peg_._1191 | -
ATP:GTP 3'-diphosphotransferase | ATP + GTP ⇌ AMP + 2 H+ + Guanosine 5'-triphosphate,3'-diphosphate | cytosol | 2.7.6.5 | 33962_._4_._peg_._2608 or (33962_._4_._peg_._1519 or 33962_._4_._peg_._341) | -
2'-Deoxyguanosine 5'-diphosphate:oxidized-thioredoxin 2'-oxidoreductase | GDP + trdrd → H2O + dGDP + trdox | cytosol | 1.17.4.1 | 33962_._4_._peg_._268 and 33962_._4_._peg_._62 and 33962_._4_._peg_._63 | -
ATP:(d)GMP phosphotransferase | ATP + H+ + dGMP ⇌ ADP + dGDP | cytosol | 2.7.4.12, 2.7.4.8 | 33962_._4_._peg_._604 or 33962_._4_._peg_._604 | -
ATP:carbamate phosphotransferase | ATP + CO2 + NH3 ⇌ ADP + 2 H+ + Carbamoylphosphate | cytosol | 2.7.2.2 | 33962_._4_._peg_._1466 | -
5-Hydroxyisourate amidohydrolase | H2O + 5-Hydroxyisourate → H+ + 5-Hydroxy-2-oxo-4-ureido-2,5-dihydro-1H-imidazole-5-carboxylate | cytosol | 3.5.2.17 | 33962_._4_._peg_._1395 | -
rxn04457 | 5-Hydroxy-2-oxo-4-ureido-2,5-dihydro-1H-imidazole-5-carboxylate → CO2 + (R)-Allantoin | cytosol | - | - | -
allantoate amidinohydrolase (decarboxylating) | H2O + 2 H+ + Allantoate → CO2 + NH3 + Ureidoglycine | cytosol | 3.5.3.9 | 33962_._4_._peg_._1657 | -
Ureidoglycine aminohydrolase | H2O + Ureidoglycine ⇌ NH3 + Ureidoglycolate | cytosol | 3.5.3.-, 3.5.3.26 | 33962_._4_._peg_._1657 or 33962_._4_._peg_._1697 | -
rxn03323 | H2O + 2 H+ + 5-Ureido-4-imidazole carboxylate ⇌ CO2 + NH3 + 5-Amino-4-imidazole carboxylate | cytosol | 3.5.3.- | 33962_._4_._peg_._1697 | -
2'-Deoxyguanosine 5'-monophosphate phosphohydrolase | H2O + dGMP → Phosphate + Deoxyguanosine | cytosol | 3.1.3.5 | 33962_._4_._peg_._1097 or 33962_._4_._peg_._1478 | -
ATP:deoxyguanosine 5'-phosphotransferase | ATP + Deoxyguanosine ⇌ ADP + H+ + dGMP | cytosol | 2.7.1.113 | ((33962_._4_._peg_._1158 or 33962_._4_._peg_._790) and (33962_._4_._peg_._1158 or 33962_._4_._peg_._790)) or (33962_._4_._peg_._1158 or 33962_._4_._peg_._790) | -
ATP:deoxyadenosine 5'-phosphotransferase | ATP + Deoxyadenosine ⇌ ADP + H+ + dAMP | cytosol | 2.7.1.76 | (33962_._4_._peg_._1158 or 33962_._4_._peg_._790) and (33962_._4_._peg_._1158 or 33962_._4_._peg_._790) | -
2'-Deoxyadenosine 5'-monophosphate phosphohydrolase | H2O + dAMP → Phosphate + Deoxyadenosine | cytosol | 3.1.3.5 | 33962_._4_._peg_._1097 or 33962_._4_._peg_._1478 | -

Genes: 33962_._4_._peg_._158, 33962_._4_._peg_._110, 33962_._4_._peg_._1678, 33962_._4_._peg_._1223, 33962_._4_._peg_._831, 33962_._4_._peg_._2608, 33962_._4_._peg_._829, 33962_._4_._peg_._1191, 33962_._4_._peg_._1097, 33962_._4_._peg_._1478, 33962_._4_._peg_._1158, 33962_._4_._peg_._790, 33962_._4_._peg_._2293, 33962_._4_._peg_._2522, 33962_._4_._peg_._1616, 33962_._4_._peg_._448, 33962_._4_._peg_._2217, 33962_._4_._peg_._334, 33962_._4_._peg_._830, 33962_._4_._peg_._604, 33962_._4_._peg_._2221, 33962_._4_._peg_._2216, 33962_._4_._peg_._1207, 33962_._4_._peg_._2214, 33962_._4_._peg_._1543, 33962_._4_._peg_._1657, 33962_._4_._peg_._1697, 33962_._4_._peg_._2213, 33962_._4_._peg_._1225, 33962_._4_._peg_._268, 33962_._4_._peg_._62, 33962_._4_._peg_._63, 33962_._4_._peg_._1519, 33962_._4_._peg_._341, 33962_._4_._peg_._1494, 33962_._4_._peg_._2218, 33962_._4_._peg_._2219, 33962_._4_._peg_._1466, 33962_._4_._peg_._1395, 33962_._4_._peg_._1952, 33962_._4_._peg_._2215